A KEGG organism pathway
Organism: Spiroplasma sabaudiense (Prokaryotes > Bacteria > Mycoplasmatota > Spiroplasma)
Genes are placed on KEGG's reference pathway by orthology. The organism may not use every step.
Only part of this genome's gene assignments is listed here.

Reaction sequence 1
Step 1: Pyruvate + Thiamin diphosphate => 2-(alpha-Hydroxyethyl)thiamine diphosphate. Pyruvate + Thiamin diphosphate <=> 2-(alpha-Hydroxyethyl)thiamine diphosphate + CO2 (R00014, EC 1.2.4.1). Catalysed by pyruvate dehydrogenase E1 component subunit alpha: pdhA (SSABA_v1c02430); pyruvate dehydrogenase E1 component subunit beta: pdhB (SSABA_v1c02440).
Step 2: 2-(alpha-Hydroxyethyl)thiamine diphosphate + Enzyme N6-(lipoyl)lysine <=> [Dihydrolipoyllysine-residue acetyltransferase] S-acetyldihydrolipoyllysine + Thiamin diphosphate (R03270, EC 1.2.4.1). Catalysed by pyruvate dehydrogenase E1 component subunit alpha: pdhA; pyruvate dehydrogenase E1 component subunit beta: pdhB.
Step 3: [Dihydrolipoyllysine-residue acetyltransferase] S-acetyldihydrolipoyllysine <=> Acetyl-CoA + Enzyme N6-(dihydrolipoyl)lysine. Acetyl-CoA + Enzyme N6-(dihydrolipoyl)lysine <=> CoA + [Dihydrolipoyllysine-residue acetyltransferase] S-acetyldihydrolipoyllysine (R02569, EC 2.3.1.12). Catalysed by pyruvate dehydrogenase E2 component (dihydrolipoyllysine-residue acetyltransferase): pdhC (SSABA_v1c02450).
- Alternative to steps 1-3: Pyruvate => Acetyl-CoA. Pyruvate + CoA + NAD+ <=> Acetyl-CoA + CO2 + NADH + H+ (R00209, EC 1.2.1.104). Catalysed by pyruvate dehydrogenase E1 component subunit alpha: pdhA; pyruvate dehydrogenase E1 component subunit beta: pdhB; dihydrolipoyl dehydrogenase: pdhD (SSABA_v1c02460); pyruvate dehydrogenase E2 component (dihydrolipoyllysine-residue acetyltransferase): pdhC.
Step 4: Enzyme N6-(dihydrolipoyl)lysine <=> Enzyme N6-(lipoyl)lysine. Enzyme N6-(dihydrolipoyl)lysine + NAD+ <=> Enzyme N6-(lipoyl)lysine + NADH + H+ (R07618, EC 1.8.1.4). Catalysed by dihydrolipoyl dehydrogenase: pdhD.

Reaction sequence 2
Step 1: Acetyl-CoA <=> Acetyl phosphate. Acetyl-CoA + Orthophosphate <=> CoA + Acetyl phosphate (R00230, EC 2.3.1.8). Catalysed by phosphate acetyltransferase: eutD (SSABA_v1c07120).
Step 2: Acetyl phosphate <=> Acetate. ATP + Acetate <=> ADP + Acetyl phosphate (R00315, EC 2.7.2.1). Catalysed by acetate kinase: ackA (SSABA_v1c07110).

Further reactions
- Phosphoenolpyruvate => Pyruvate. ATP + Pyruvate <=> ADP + Phosphoenolpyruvate (R00200, EC 2.7.1.40). Catalysed by pyruvate kinase: pyk1 (SSABA_v1c01500), pyk2 (SSABA_v1c01530).
- Phosphoenolpyruvate => Pyruvate. Nucleoside triphosphate + Pyruvate <=> NDP + Phosphoenolpyruvate (R02320, EC 2.7.1.40). Catalysed by pyruvate kinase: pyk1, pyk2.
- (S)-Lactate <=> Pyruvate. (S)-Lactate + NAD+ <=> Pyruvate + NADH + H+ (R00703, EC 1.1.1.27). Catalysed by L-lactate dehydrogenase: ldh1 (SSABA_v1c09310), ldh2 (SSABA_v1c09320).

The pathway described above: Pyruvate metabolism - Spiroplasma sabaudiense
KEGG pathway ssab00620
Class: Metabolism > Carbohydrate metabolism

Modules complete in this genome
- Phosphate acetyltransferase-acetate kinase pathway, acetyl-CoA => acetate (M00579)
- Pyruvate oxidation, pyruvate => acetyl-CoA (M00307)
